IMP biosynthesis via de novo pathway in Clostridium acetobutylicum ATCC 824

Class: Purine metabolism. Proteins placed by automatic annotation (unreviewed entries).

Sub-pathway: 5-amino-1-(5-phospho-D-ribosyl)imidazole-4-carboxylate from 5-amino-1-(5-phospho-D-ribosyl)imidazole (N5-CAIR route)
Step 2 of 2: 5-(carboxyamino)imidazole ribonucleotide mutase (EC 5.4.99.18). Genes: purE (CA_C1390, Q97J96)
  5-carboxyamino-1-(5-phospho-D-ribosyl)imidazole + H(+) = 5-amino-1-(5-phospho-D-ribosyl)imidazole-4-carboxylate [RHEA:13193]

Sub-pathway: 5-amino-1-(5-phospho-D-ribosyl)imidazole-4-carboxamide from 5-amino-1-(5-phospho-D-ribosyl)imidazole-4-carboxylate
Step 2 of 2: adenylosuccinate lyase (EC 4.3.2.2). Genes: purB (CA_C1821, Q97I33)
  (2S)-2-[5-amino-1-(5-phospho-beta-D-ribosyl)imidazole-4-carboxamido]succinate = 5-amino-1-(5-phospho-beta-D-ribosyl)imidazole-4-carboxamide + fumarate [RHEA:23920]
  N(6)-(1,2-dicarboxyethyl)-AMP = fumarate + AMP [RHEA:16853]

Sub-pathway: N(1)-(5-phospho-D-ribosyl)glycinamide from 5-phospho-alpha-D-ribose 1-diphosphate
Step 1 of 2: amidophosphoribosyltransferase (EC 2.4.2.14). Genes: purF (CA_C1392, Q97J94)
  5-phospho-beta-D-ribosylamine + L-glutamate + diphosphate = 5-phospho-alpha-D-ribose 1-diphosphate + L-glutamine + H2O [RHEA:14905]

Sub-pathway: N(2)-formyl-N(1)-(5-phospho-D-ribosyl)glycinamide from N(1)-(5-phospho-D-ribosyl)glycinamide (10-formyl THF route)
Step 1 of 1: phosphoribosylglycinamide formyltransferase 1 (EC 2.1.2.2). Genes: PurN (CA_C1394, Q97J92)
  N(1)-(5-phospho-beta-D-ribosyl)glycinamide + (6R)-10-formyltetrahydrofolate = N(2)-formyl-N(1)-(5-phospho-beta-D-ribosyl)glycinamide + (6S)-5,6,7,8-tetrahydrofolate + H(+) [RHEA:15053]
